Organism: Hepatoplasma crinochetorum (SeqCode). Proteins placed by automatic annotation (unreviewed entries).

Other members. Genes: HEPPS_04810 (A0A0G7ZNF8)

Pathway: tetrahydrofolate biosynthesis (cofactor biosynthesis) in Hepatoplasma crinochetorum (SeqCode).
